ABA biosynthesis and mediated signaling

Organism: Beta vulgaris
Source: Plant Reactome R-BVU-3899368

Inferred computationally, by protein orthology, from the curated rice pathway; names of forms and residue numbers follow that pathway's proteins.

Part of: Hormone signaling, transport, and metabolism
Child pathways:
- Abscisic acid biosynthesis
- Abscisic acid (ABA) mediated signaling

Members (sub-pathways included) (15): BVRB_6g134600, LOC104883074, LOC104883854, LOC104888541, LOC104888542, LOC104888543, LOC104892397, LOC104899897, LOC104900051, LOC104904078, LOC104904459, LOC104904619, LOC104906455, LOC104907355, LOC104909063